L-histidine degradation into L-glutamate in Aeromonas molluscorum 848

Class: Amino-acid degradation. Proteins placed by automatic annotation (unreviewed entries).

Sub-pathway: N-formimidoyl-L-glutamate from L-histidine
Step 1 of 3: histidine ammonia-lyase (EC 4.3.1.3). Genes: hutH (G113_02689, R1FAE6)
  L-histidine = trans-urocanate + NH4(+) [RHEA:21232]
Step 2 of 3: urocanate hydratase (EC 4.2.1.49). Genes: hutU (G113_02694, R1FA82)
  4-imidazolone-5-propanoate = trans-urocanate + H2O [RHEA:13101]
Step 3 of 3: imidazolonepropionase (EC 3.5.2.7). Genes: hutI (G113_02704, R1GYV3)
  4-imidazolone-5-propanoate + H2O = N-formimidoyl-L-glutamate [RHEA:23660]

Sub-pathway: L-glutamate from N-formimidoyl-L-glutamate (hydrolase route)
Step 1 of 1: formimidoylglutamase (EC 3.5.3.8). Genes: hutG (G113_02699, R1HE41)
  N-formimidoyl-L-glutamate + H2O = formamide + L-glutamate [RHEA:22492]
